Pathway: RNA degradation - Malus sylvestris (European crab apple)
KEGG pathway msyl03018
Organism: Malus sylvestris (European crab apple) (Eukaryotes > Plants > Eudicots > Rose family)
Derived from the reference map by orthology, which does not show that the pathway is active here.
Class: Genetic Information Processing > Folding, sorting and degradation

## Interactions and regulation (reference wiring, genes placed by orthology)
Key: -> activation, -| inhibition, => induced expression, =| repressed expression, --- binding, -+- dissociation, ..> indirect effect, -/- lost interaction, ... state change.
LOC126584693 group (LOC126584693, LOC126585046, LOC126591889, LOC126598797, 126599162 [PABPC], LOC126601472, LOC126612088, LOC126620890, LOC126624452, 126628684 [PABPC], LOC126633063, LOC126634576) -> 126588567 [CNOT7_8] group (126588567 [CNOT7_8], 126591282 [CNOT7_8], 126592127 [CNOT7_8], 126592730 [CNOT7_8], 126598368 [CNOT7_8], 126603432 [CNOT7_8], 126604160 [CNOT7_8], 126612357 [CNOT7_8], 126613994 [CNOT7_8], 126614830 [CNOT7_8], 126614831 [CNOT7_8], 126632476 [CNOT7_8], 126633920 [CNOT7_8])

## Genes
126582276: ATP-dependent 6-phosphofructokinase 6-like [K00850; EC 2.7.1.11]
126596787: ATP-dependent 6-phosphofructokinase 3-like [K00850; EC 2.7.1.11]
126602511: ATP-dependent 6-phosphofructokinase 6-like [K00850; EC 2.7.1.11]
126605262: ATP-dependent 6-phosphofructokinase 5, chloroplastic-like isoform X1 [K00850; EC 2.7.1.11]
126612089: ATP-dependent 6-phosphofructokinase 6-like isoform X1 [K00850; EC 2.7.1.11]
PFK2 (126624437): ATP-dependent 6-phosphofructokinase 2 [K00850; EC 2.7.1.11]
PFK4 (126630157): ATP-dependent 6-phosphofructokinase 4, chloroplastic [K00850; EC 2.7.1.11]
126632736: ATP-dependent 6-phosphofructokinase 5, chloroplastic-like isoform X1 [K00850; EC 2.7.1.11]
126633175: ATP-dependent 6-phosphofructokinase 6 [K00850; EC 2.7.1.11]
126593441: probable polyribonucleotide nucleotidyltransferase 1, chloroplastic [K00962; EC 2.7.7.8]
126600093: probable polyribonucleotide nucleotidyltransferase 1, chloroplastic isoform X1 [K00962; EC 2.7.7.8]
126610538: polyribonucleotide nucleotidyltransferase 2, mitochondrial [K00962; EC 2.7.7.8]
126586459: poly(A)-specific ribonuclease PARN-like [K01148; EC 3.1.13.4]
126591057: poly(A)-specific ribonuclease PARN-like [K01148; EC 3.1.13.4]
126616271: poly(A)-specific ribonuclease PARN-like isoform X1 [K01148; EC 3.1.13.4]
126623070: poly(A)-specific ribonuclease PARN-like [K01148; EC 3.1.13.4]
126623072: uncharacterized CRM domain-containing protein At3g25440, chloroplastic-like [K01148; EC 3.1.13.4]
126584251: enolase [K01689; EC 4.2.1.11]
126593491: enolase [K01689; EC 4.2.1.11]
126599446: enolase 1, chloroplastic-like [K01689; EC 4.2.1.11]
126600155: enolase-like [K01689; EC 4.2.1.11]
126614909: cytosolic enolase 3-like [K01689; EC 4.2.1.11]
126626457: enolase 1, chloroplastic-like [K01689; EC 4.2.1.11]
126589465: uncharacterized protein LOC126589465 [K03514; EC 2.7.7.19]
126616448: uncharacterized protein LOC126616448 [K03514; EC 2.7.7.19]
126616661: uncharacterized protein LOC126616661 [K03654; EC 5.6.2.4]
126591027: exosome complex component RRP45A-like [K03678]
126616446: exosome complex component RRP45A-like isoform X1 [K03678]
126589793: exosome complex component RRP4 homolog [K03679]
126615463: exosome complex component RRP4 homolog [K03679]
126626204: uncharacterized protein LOC126626204 isoform X1 [K03681]
126585478: heat shock 70 kDa protein, mitochondrial-like [K04043]
126609586: heat shock 70 kDa protein, mitochondrial-like [K04043]
126621607: heat shock 70 kDa protein, mitochondrial [K04043]
126586938: chaperonin CPN60-2, mitochondrial isoform X1 [K04077; EC 5.6.1.7]
126589623: ruBisCO large subunit-binding protein subunit beta, chloroplastic [K04077; EC 5.6.1.7]
126589624: ruBisCO large subunit-binding protein subunit alpha [K04077; EC 5.6.1.7]
CPN60BETA4 (126594921): ruBisCO large subunit-binding protein subunit beta, chloroplastic isoform X1 [K04077; EC 5.6.1.7]
126614261: chaperonin 60 subunit beta 2, chloroplastic [K04077; EC 5.6.1.7]
126622731: chaperonin CPN60-2, mitochondrial-like [K04077; EC 5.6.1.7]
126632059: chaperonin 60 subunit alpha 2, chloroplastic-like isoform X1 [K04077; EC 5.6.1.7]
HSP60-3A (126634362): chaperonin CPN60-like 2, mitochondrial [K04077; EC 5.6.1.7]
126594032: uncharacterized protein LOC126594032 [K07573]
LOC126589365 (126589365): uncharacterized protein LOC126589365 isoform X1 [K10643; EC 2.3.2.27]
LOC126594445 (126594445): uncharacterized protein LOC126594445 isoform X1 [K10643; EC 2.3.2.27]
LOC126615742 (126615742): uncharacterized protein LOC126615742 isoform X1 [K10643; EC 2.3.2.27]
126606362: exosome complex component RRP41 homolog [K11600]
126624765: exosome complex component RRP41 homolog [K11600]
126599218: general negative regulator of transcription subunit 3-like isoform X1 [K12580]
126626059: general negative regulator of transcription subunit 3-like isoform X1 [K12580]
126588567: probable CCR4-associated factor 1 homolog 11 [K12581]
126591282: probable CCR4-associated factor 1 homolog 11 [K12581]
126592127: putative CCR4-associated factor 1 homolog 8 [K12581]
126592730: probable CCR4-associated factor 1 homolog 11 [K12581]
126598368: probable CCR4-associated factor 1 homolog 11 [K12581]
126603432: probable CCR4-associated factor 1 homolog 7 [K12581]
126604160: probable CCR4-associated factor 1 homolog 7 [K12581]
126612357: probable CCR4-associated factor 1 homolog 7 [K12581]
126613994: probable CCR4-associated factor 1 homolog 7 [K12581]
126614830: probable CCR4-associated factor 1 homolog 11 [K12581]
126614831: probable CCR4-associated factor 1 homolog 11 [K12581]
126632476: probable CCR4-associated factor 1 homolog 7 [K12581]
126633920: probable CCR4-associated factor 1 homolog 11 [K12581]
126603399: exosome complex exonuclease RRP44 homolog A-like [K12585; EC 3.1.13.-]
126609080: exosome complex exonuclease RRP44 homolog A-like isoform X1 [K12585; EC 3.1.13.-]
126593735: uncharacterized protein LOC126593735 isoform X1 [K12586]
126588192: exosome complex component RRP41-like [K12587]
126614254: exosome complex component RRP41-like [K12587]
126610823: uncharacterized protein LOC126610823 [K12589]
126603311: exosome complex exonuclease RRP46 homolog [K12590]
126629863: exosome complex exonuclease RRP46 homolog [K12590]
126593418: protein RRP6-like 2 isoform X1 [K12591; EC 3.1.13.-]
126600083: protein RRP6-like 2 [K12591; EC 3.1.13.-]
126611952: LOW QUALITY PROTEIN: protein RRP6-like 2 [K12591; EC 3.1.13.-]
126633409: uncharacterized protein LOC126633409 [K12592]
LOC126591158 (126591158): uncharacterized protein LOC126591158 [K12593]
LOC126616855 (126616855): uncharacterized protein LOC126616855 [K12593]
126596601: DExH-box ATP-dependent RNA helicase DExH10-like isoform X1 [K12598; EC 5.6.2.6]
126606528: DExH-box ATP-dependent RNA helicase DExH10-like [K12598; EC 5.6.2.6]
MTR4 (126632866): DExH-box ATP-dependent RNA helicase DExH9 [K12598; EC 5.6.2.6]
LOC126589102 (126589102): DExH-box ATP-dependent RNA helicase DExH11-like [K12599; EC 5.6.2.6]
LOC126614900 (126614900): DExH-box ATP-dependent RNA helicase DExH11-like isoform X1 [K12599; EC 5.6.2.6]
LOC126625802 (126625802): tetratricopeptide repeat protein SKI3 isoform X1 [K12600]
LOC126605529 (126605529): WD repeat-containing protein VIP3-like [K12602]
LOC126606356 (126606356): WD repeat-containing protein VIP3-like [K12602]
126591788: carbon catabolite repressor protein 4 homolog 1-like [K12603; EC 3.1.13.4]
126600050: carbon catabolite repressor protein 4 homolog 1-like [K12603; EC 3.1.13.4]
126601544: carbon catabolite repressor protein 4 homolog 1-like isoform X1 [K12603; EC 3.1.13.4]
126607370: carbon catabolite repressor protein 4 homolog 4 isoform X1 [K12603; EC 3.1.13.4]
126632796: carbon catabolite repressor protein 4 homolog 1-like isoform X1 [K12603; EC 3.1.13.4]
LOC126589747 (126589747): uncharacterized protein LOC126589747 isoform X1 [K12604]
LOC126627936 (126627936): uncharacterized protein LOC126627936 isoform X1 [K12604]
126588839: probable NOT transcription complex subunit VIP2 isoform X1 [K12605]
126617251: probable NOT transcription complex subunit VIP2 isoform X1 [K12605]
126583369: uncharacterized protein LOC126583369 [K12606]
126589642: uncharacterized protein LOC126589642 [K12606]
126597017: uncharacterized protein LOC126597017 [K12606]
126607108: uncharacterized protein LOC126607108 isoform X1 [K12606]
126616684: uncharacterized protein LOC126616684 [K12606]
126592399: uncharacterized protein LOC126592399 isoform X1 [K12607]
126602581: uncharacterized protein LOC126602581 [K12607]
ABCI20 (126594118): ABC transporter I family member 20 [K12608]
126624202: ABC transporter I family member 19-like [K12608]
126591504: mRNA-decapping enzyme-like protein [K12611; EC 3.-.-.-]
126594165: mRNA-decapping enzyme-like protein [K12611; EC 3.-.-.-]
126599914: mRNA-decapping enzyme-like protein [K12611; EC 3.-.-.-]
126615579: mRNA-decapping enzyme-like protein [K12611; EC 3.-.-.-]
126630005: mRNA-decapping enzyme subunit 2-like isoform X1 [K12613; EC 3.6.1.62]
126630849: mRNA-decapping enzyme subunit 2-like [K12613; EC 3.6.1.62]
126621016: DEAD-box ATP-dependent RNA helicase 8-like [K12614; EC 5.6.2.7]
126628733: DEAD-box ATP-dependent RNA helicase 8 [K12614; EC 5.6.2.7]
126591358: enhancer of mRNA-decapping protein 4-like [K12616]
126614976: enhancer of mRNA-decapping protein 4-like [K12616]
126581995: protein PAT1 homolog 1-like [K12617]
126586096: protein PAT1 homolog [K12617]
126611057: protein PAT1 homolog 1-like [K12617]
126621131: protein PAT1 homolog [K12617]
LOC126603142 (126603142): 5'-3' exoribonuclease 3-like isoform X1 [K12619; EC 3.1.13.-]
LOC126632247 (126632247): 5'-3' exoribonuclease 3-like isoform X1 [K12619; EC 3.1.13.-]
126601140: sm-like protein LSM1B [K12620]
126607308: sm-like protein LSM1B [K12620]
126610202: sm-like protein LSM1B [K12620]
126634616: sm-like protein LSM1B [K12620]
126585991: sm-like protein LSM2 [K12621]
126623699: sm-like protein LSM2 [K12621]
126586758: sm-like protein LSM3B [K12622]
126624710: sm-like protein LSM3B [K12622]
126589344: probable U6 snRNA-associated Sm-like protein LSm4 [K12623]
126614854: probable U6 snRNA-associated Sm-like protein LSm4 [K12623]
126584459: sm-like protein LSM5 [K12624]
126624087: sm-like protein LSM5 [K12624]
126602325: sm-like protein LSM36B [K12625]
126610480: sm-like protein LSM36B [K12625]
126613983: sm-like protein LSM7 isoform X1 [K12626]
126629211: sm-like protein LSM7 [K12626]
126598543: sm-like protein LSM8 [K12627]
126627190: sm-like protein LSM8 [K12627]
LOC126584693 (126584693): polyadenylate-binding protein 8-like [K13126]
LOC126585046 (126585046): polyadenylate-binding protein 3-like [K13126]
LOC126591889 (126591889): polyadenylate-binding protein 7-like [K13126]
LOC126598797 (126598797): polyadenylate-binding protein 7-like [K13126]
126599162: 30S ribosomal protein 2, chloroplastic-like [K13126]
LOC126601472 (126601472): polyadenylate-binding protein 2-like [K13126]
LOC126612088 (126612088): polyadenylate-binding protein 6-like isoform X1 [K13126]
LOC126620890 (126620890): polyadenylate-binding protein 8-like [K13126]
LOC126624452 (126624452): polyadenylate-binding protein 3-like [K13126]
126628684: 30S ribosomal protein 2, chloroplastic-like [K13126]
LOC126633063 (126633063): polyadenylate-binding protein 2-like [K13126]
LOC126634576 (126634576): polyadenylate-binding protein 6-like isoform X1 [K13126]
126582264: DExH-box ATP-dependent RNA helicase DExH6-like [K14442; EC 5.6.2.6]
126593142: DExH-box ATP-dependent RNA helicase DExH1 [K14442; EC 5.6.2.6]
126596499: LOW QUALITY PROTEIN: DExH-box ATP-dependent RNA helicase DExH5, mitochondrial-like [K14442; EC 5.6.2.6]
126600488: DExH-box ATP-dependent RNA helicase DExH3-like isoform X1 [K14442; EC 5.6.2.6]
126607542: DExH-box ATP-dependent RNA helicase DExH5, mitochondrial-like [K14442; EC 5.6.2.6]
ABO6 (126618815): DExH-box ATP-dependent RNA helicase DExH3 [K14442; EC 5.6.2.6]
126626676: DExH-box ATP-dependent RNA helicase DExH3-like [K14442; EC 5.6.2.6]
